1-deoxy-D-xylulose 5-phosphate biosynthesis in Paracoccus isoporae

Class: Metabolic intermediate biosynthesis. Proteins placed by automatic annotation (unreviewed entries).

Sub-pathway: 1-deoxy-D-xylulose 5-phosphate from D-glyceraldehyde 3-phosphate and pyruvate
Step 1 of 1: 1-deoxy-D-xylulose-5-phosphate synthase (EC 2.2.1.7). Genes: dxs (SAMN05421538_10332, A0A1G6YP73)
  D-glyceraldehyde 3-phosphate + pyruvate + H(+) = 1-deoxy-D-xylulose 5-phosphate + CO2 [RHEA:12605]
